Pyrimidine catabolism in Lachnospiraceae nov ERR2221187
Subsystem of AGORA2 Lachnospiraceae nov ERR2221187, a genome-scale metabolic model of Lachnospiraceae nov ERR2221187, version 2.01. It holds 5 reactions and 4 genes.
Reactions are grouped by the subsystem they have in other AGORA2 strains.

1. DCMP Deaminase (DCMPDA), EC 3.5.4.12
   dCMP + H2O + H+ ⇌ dUMP + Ammonium  (cytoplasm)
   Genes: ERR2221187.contigs.RAST.CDS.1266
   Rhea 22927; KEGG R01663; MetaNetX MNXR97185

2. Dihydropyrimidinase (5, 6-Dihydrouracil) (DHPM1), EC 3.5.2.2
   5,6-dihydrouracil + H2O → N-carbamoyl-beta-alaninate + H+  (cytoplasm)
   Genes: ERR2221187.contigs.RAST.CDS.1636
   Rhea 16124; KEGG R02269; MetaNetX MNXR97432

3. Dihydropyrimidinase (Dihydrothymine) (DHPM2), EC 3.5.2.2
   5,6-dihydrothymine + H2O → 3-Ureidoisobutyrate + H+  (cytoplasm)
   Genes: ERR2221187.contigs.RAST.CDS.1636
   MetaNetX MNXR97433

4. DUTP Diphosphatase (DUTPDP), EC 3.6.1.-, 3.6.1.23, 3.6.1.9
   dUTP + H2O → dUMP + H+ + Diphosphate  (cytoplasm)
   Genes: ERR2221187.contigs.RAST.CDS.1879
   Rhea 10251; KEGG R02100; MetaNetX MNXR97822

5. P1,P4-Bis(5-nucleosyl)-tetraphosphate nucleotidohydrolase (UP4GH), EC 3.6.1.17
   H2O + P1,P4-Bis(5-uridyl) tetraphosphate; UppppU ⇌ 2 H+ + UMP + UTP  (cytoplasm)
   Genes: ERR2221187.contigs.RAST.CDS.1653
   MetaNetX MNXR73713